L-tryptophan biosynthesis in Caldicellulosiruptor changbaiensis

Class: Amino-acid biosynthesis. Proteins placed by automatic annotation (unreviewed entries).

Sub-pathway: L-tryptophan from chorismate
Step 2 of 5: anthranilate phosphoribosyltransferase (EC 2.4.2.18). Genes: trpD (ELD05_04955, A0A3T0D4W7)
  N-(5-phospho-beta-D-ribosyl)anthranilate + diphosphate = 5-phospho-alpha-D-ribose 1-diphosphate + anthranilate [RHEA:11768]
Step 3 of 5: phosphoribosylanthranilate isomerase (EC 5.3.1.24). Genes: trpF (ELD05_04965, A0A3T0D4T9)
  N-(5-phospho-beta-D-ribosyl)anthranilate = 1-(2-carboxyphenylamino)-1-deoxy-D-ribulose 5-phosphate [RHEA:21540]
Step 4 of 5: indole-3-glycerol-phosphate synthase (EC 4.1.1.48). Genes: trpC (ELD05_04960, A0A3T0D4U1)
  1-(2-carboxyphenylamino)-1-deoxy-D-ribulose 5-phosphate + H(+) = (1S,2R)-1-C-(indol-3-yl)glycerol 3-phosphate + CO2 + H2O [RHEA:23476]
Step 5 of 5: tryptophan synthase (EC 4.2.1.20). Genes: trpB (ELD05_04970, A0A3T0D4R7), trpA (ELD05_04975, A0A3T0D4S3)
  (1S,2R)-1-C-(indol-3-yl)glycerol 3-phosphate + L-serine = D-glyceraldehyde 3-phosphate + L-tryptophan + H2O [RHEA:10532]
